Arginine and proline metabolism - Pseudomonas putida DOT-T1E
KEGG pathway ppx00330
Organism: Pseudomonas putida DOT-T1E (Prokaryotes > Bacteria > other Gammaproteobacteria > Pseudomonas)
The steps and any description are KEGG's general ones. This genome's genes are matched to them by orthology.
Class: Metabolism > Amino acid metabolism

Arginine succinyltransferase pathway, arginine => glutamate (module M00879, complete in this genome):
(1) L-Arginine => N2-Succinyl-L-arginine. Succinyl-CoA + L-Arginine <=> CoA + N2-Succinyl-L-arginine (R00832, EC 2.3.1.109). Catalysed by arginine N-succinyltransferase: aruG (T1E_2405), aruF (T1E_2406).
(2) N2-Succinyl-L-arginine => N2-Succinyl-L-ornithine. N2-Succinyl-L-arginine + 2 H2O <=> N2-Succinyl-L-ornithine + CO2 + 2 Ammonia (R04189, EC 3.5.3.23). Catalysed by succinylarginine dihydrolase: T1E_2403.
(3) N2-Succinyl-L-ornithine => N-Succinyl-L-glutamate 5-semialdehyde. N2-Succinyl-L-ornithine + 2-Oxoglutarate <=> N-Succinyl-L-glutamate 5-semialdehyde + L-Glutamate (R04217, EC 2.6.1.81). Catalysed by succinylornithine aminotransferase: T1E_2407.
(4) N-Succinyl-L-glutamate 5-semialdehyde => N-Succinyl-L-glutamate. N-Succinyl-L-glutamate 5-semialdehyde + NAD+ + H2O <=> N-Succinyl-L-glutamate + NADH + H+ (R05049, EC 1.2.1.71). Catalysed by succinylglutamic semialdehyde dehydrogenase: astD (T1E_2404).
(5) N-Succinyl-L-glutamate => L-Glutamate. N-Succinyl-L-glutamate + H2O <=> L-Glutamate + Succinate (R00411, EC 3.5.1.96). Catalysed by succinylglutamate desuccinylase: T1E_2401.

Proline biosynthesis, glutamate => proline (module M00015, complete in this genome):
(1) L-Glutamate => L-Glutamyl 5-phosphate. ATP + L-Glutamate <=> ADP + L-Glutamyl 5-phosphate (R00239, EC 2.7.2.11). Catalysed by glutamate 5-kinase: proB (T1E_0746).
(2) L-Glutamyl 5-phosphate => L-Glutamate 5-semialdehyde. L-Glutamate 5-semialdehyde + Orthophosphate + NADP+ <=> L-Glutamyl 5-phosphate + NADPH + H+ (R03313, EC 1.2.1.41). Catalysed by glutamate-5-semialdehyde dehydrogenase: proA (T1E_3688).
(3) L-Glutamate 5-semialdehyde <=> (S)-1-Pyrroline-5-carboxylate. L-Glutamate 5-semialdehyde <=> (S)-1-Pyrroline-5-carboxylate + H2O (R03314). Non-enzymatic.
(4) (S)-1-Pyrroline-5-carboxylate <=> L-Proline. L-Proline + NADP+ <=> (S)-1-Pyrroline-5-carboxylate + NADPH + H+ (R01251, EC 1.5.1.2). Catalysed by pyrroline-5-carboxylate reductase: proC (T1E_0167).

Proline degradation, proline => glutamate (module M00970, complete in this genome):
(1) L-Proline => (S)-1-Pyrroline-5-carboxylate. L-Proline + Quinone <=> (S)-1-Pyrroline-5-carboxylate + Hydroquinone (R01253, EC 1.5.5.2). Catalysed by RHH-type transcriptional regulator, proline utilization regulon repressor / proline dehydrogenase / delta 1-pyrroline-5-carboxylate dehydrogenase: putA (T1E_1164).
(2) (S)-1-Pyrroline-5-carboxylate <=> L-Glutamate 5-semialdehyde. L-Glutamate 5-semialdehyde <=> (S)-1-Pyrroline-5-carboxylate + H2O (R03314). Non-enzymatic.
(3) L-Glutamate 5-semialdehyde => L-Glutamate. L-Glutamate 5-semialdehyde + NADP+ + H2O <=> L-Glutamate + NADPH + H+ (R13148, EC 1.2.1.88). Catalysed by RHH-type transcriptional regulator, proline utilization regulon repressor / proline dehydrogenase / delta 1-pyrroline-5-carboxylate dehydrogenase: putA.

GABA biosynthesis, prokaryotes, putrescine => GABA (module M00136, partly present):
(1) Putrescine => gamma-L-Glutamylputrescine. Reaction R07414. No gene is listed for this step.
(2) gamma-L-Glutamylputrescine => gamma-Glutamyl-gamma-aminobutyraldehyde. gamma-L-Glutamylputrescine + H2O + Oxygen <=> gamma-Glutamyl-gamma-aminobutyraldehyde + Ammonia + Hydrogen peroxide (R07415, EC 1.4.3.-). Catalysed by gamma-glutamylputrescine oxidase: T1E_3442, T1E_2784, puuB (T1E_0851), T1E_1077.
(3) gamma-Glutamyl-gamma-aminobutyraldehyde => 4-(L-gamma-Glutamylamino)butanoate. gamma-Glutamyl-gamma-aminobutyraldehyde + NAD+ + H2O <=> 4-(L-gamma-Glutamylamino)butanoate + NADH + H+ (R07417, EC 1.2.1.99). Catalysed by 4-(gamma-glutamylamino)butanal dehydrogenase: puuC (T1E_0370). Alternatively: gamma-Glutamyl-gamma-aminobutyraldehyde + NADP+ + H2O <=> 4-(L-gamma-Glutamylamino)butanoate + NADPH + H+ (R07418, EC 1.2.1.99). Catalysed by 4-(gamma-glutamylamino)butanal dehydrogenase: puuC.
(4) 4-(L-gamma-Glutamylamino)butanoate => 4-Aminobutanoate. Reaction R07419. No gene is listed for this step.

Polyamine biosynthesis, arginine => agmatine => putrescine => spermidine (module M00133, partly present):
(1) L-Arginine => Agmatine. L-Arginine <=> Agmatine + CO2 (R00566, EC 4.1.1.19). Catalysed by arginine decarboxylase: adiA (T1E_4126); arginine decarboxylase: speA (T1E_3735).
(2) Agmatine => Putrescine. Agmatine + H2O <=> Putrescine + Urea (R01157, EC 3.5.3.11). Catalysed by agmatinase: speB (T1E_4733).
(3) New starting compound: S-Adenosyl-L-methionine => S-Adenosylmethioninamine. Reaction R00178. No gene is listed for this step.
(4) S-Adenosylmethioninamine + Putrescine => Spermidine. Reaction R01920. No gene is listed for this step.

GABA biosynthesis, eukaryotes, putrescine => GABA (module M00135, partly present):
(1) Putrescine => N-Acetylputrescine. Reaction R01156. No gene is listed for this step.
(2) N-Acetylputrescine => N4-Acetylaminobutanal. N-Acetylputrescine + H2O + Oxygen <=> N4-Acetylaminobutanal + Ammonia + Hydrogen peroxide (R04025, EC 1.4.3.4). Catalysed by monoamine oxidase: T1E_1125.
(3) N4-Acetylaminobutanal => 4-Acetamidobutanoate. N4-Acetylaminobutanal + NAD+ + H2O <=> 4-Acetamidobutanoate + NADH + H+ (R05050, EC 1.2.1.3). Catalysed by aldehyde dehydrogenase (NAD+): T1E_1733, ald5 (T1E_3939).
(4) 4-Acetamidobutanoate => 4-Aminobutanoate. Reaction R01987. No gene is listed for this step.

Further reactions:
* (S)-1-Pyrroline-5-carboxylate <=> L-Proline. L-Proline + NAD+ <=> (S)-1-Pyrroline-5-carboxylate + NADH + H+ (R01248, EC 1.5.1.2). Catalysed by pyrroline-5-carboxylate reductase: proC.
* L-Ornithine => Putrescine. L-Ornithine <=> Putrescine + CO2 (R00670, EC 4.1.1.17). Catalysed by ornithine decarboxylase: ldc (T1E_5139).
* 4-Guanidinobutanamide => 4-Guanidinobutanoate. 4-Guanidinobutanamide + H2O <=> 4-Guanidinobutanoate + Ammonia (R03180, EC 3.5.1.4). Catalysed by amidase: T1E_5680, T1E_3819.
* 4-Guanidinobutanoate <=> 4-Aminobutanoate. 4-Guanidinobutanoate + H2O <=> 4-Aminobutanoate + Urea (R01990, EC 3.5.3.7). Catalysed by guanidinobutyrase: agmaT (T1E_4092).
* L-Arginine => 5-Guanidino-2-oxopentanoate. L-Arginine + Pyruvate <=> 5-Guanidino-2-oxopentanoate + L-Alanine (R08197, EC 2.6.1.84). Catalysed by arginine:pyruvate transaminase: aspC (T1E_1732).
* 5-Guanidino-2-oxopentanoate => 4-Guanidinobutanal. 5-Guanidino-2-oxopentanoate <=> 4-Guanidinobutanal + CO2 (R03178, EC 4.1.1.75). Catalysed by 5-guanidino-2-oxopentanoate decarboxylase: T1E_1730.
* 4-Guanidinobutanal => 4-Guanidinobutanoate. 4-Guanidinobutanal + NAD+ + H2O <=> 4-Guanidinobutanoate + NADH + H+ (R03177, EC 1.2.1.54). Catalysed by 4-guanidinobutyraldehyde dehydrogenase / NAD-dependent aldehyde dehydrogenase: T1E_2789.
* Agmatine => N-Carbamoylputrescine. Agmatine + H2O <=> N-Carbamoylputrescine + Ammonia (R01416, EC 3.5.3.12). Catalysed by agmatine deiminase: T1E_2503.
* 4-Aminobutyraldehyde => 4-Aminobutanoate. 4-Aminobutyraldehyde + NADP+ + H2O <=> 4-Aminobutanoate + NADPH + H+ (R01986, EC 1.2.1.3). Catalysed by aldehyde dehydrogenase (NAD+): T1E_1733, ald5.
* 4-Aminobutyraldehyde => 4-Aminobutanoate. 4-Aminobutyraldehyde + NAD+ + H2O <=> 4-Aminobutanoate + NADH + H+ (R02549, EC 1.2.1.19, 1.2.1.3, 1.2.1.-). Catalysed by aldehyde dehydrogenase (NAD+): T1E_1733, ald5; aminobutyraldehyde dehydrogenase: T1E_2858; 4-guanidinobutyraldehyde dehydrogenase / NAD-dependent aldehyde dehydrogenase: T1E_2789.
* Putrescine => 4-Aminobutyraldehyde. Putrescine + Pyruvate <=> 4-Aminobutyraldehyde + L-Alanine (R08714, EC 2.6.1.113). Catalysed by putrescine---pyruvate transaminase: y4uB (T1E_0369), T1E_1262, T1E_4445.
* Carboxyspermidine => Spermidine. Carboxyspermidine <=> Spermidine + CO2 (R09081, EC 4.1.1.96). Catalysed by carboxynorspermidine decarboxylase: T1E_3816.
* Creatine => Urea + Sarcosine. Creatine + H2O <=> Sarcosine + Urea (R01566, EC 3.5.3.3). Catalysed by creatinase: T1E_1754.
* Creatinine => N-Methylhydantoin. Creatinine + H2O <=> N-Methylhydantoin + Ammonia (R02922, EC 3.5.4.21). Catalysed by cytosine/creatinine deaminase: codA (T1E_1033).
* N-Methylhydantoin <=> N-Carbamoylsarcosine. ATP + N-Methylhydantoin + 2 H2O <=> ADP + Orthophosphate + N-Carbamoylsarcosine (R03187, EC 3.5.2.14). Catalysed by N-methylhydantoinase A: hyuA (T1E_3631), T1E_4861; N-methylhydantoinase B: T1E_3632, hyuB (T1E_4862).
* L-Glutamate 5-semialdehyde => L-Glutamate. L-Glutamate 5-semialdehyde + NAD+ + H2O <=> L-Glutamate + NADH + H+ (R00245, EC 1.2.1.88). Catalysed by RHH-type transcriptional regulator, proline utilization regulon repressor / proline dehydrogenase / delta 1-pyrroline-5-carboxylate dehydrogenase: putA.
* (S)-1-Pyrroline-5-carboxylate => L-Glutamate. (S)-1-Pyrroline-5-carboxylate + NAD+ + 2 H2O <=> L-Glutamate + NADH + H+ (R00707, EC 1.2.1.88). Catalysed by RHH-type transcriptional regulator, proline utilization regulon repressor / proline dehydrogenase / delta 1-pyrroline-5-carboxylate dehydrogenase: putA.
* L-1-Pyrroline-3-hydroxy-5-carboxylate => Hydroxyproline. Hydroxyproline + NAD+ <=> L-1-Pyrroline-3-hydroxy-5-carboxylate + NADH + H+ (R03291, EC 1.5.1.2). Catalysed by pyrroline-5-carboxylate reductase: proC.
* L-1-Pyrroline-3-hydroxy-5-carboxylate => Hydroxyproline. Hydroxyproline + NADP+ <=> L-1-Pyrroline-3-hydroxy-5-carboxylate + NADPH + H+ (R03293, EC 1.5.1.2). Catalysed by pyrroline-5-carboxylate reductase: proC.
* L-4-Hydroxyglutamate semialdehyde => L-erythro-4-Hydroxyglutamate. L-erythro-4-Hydroxyglutamate + NADH + H+ <=> L-4-Hydroxyglutamate semialdehyde + NAD+ + H2O (R05051, EC 1.2.1.88). Catalysed by RHH-type transcriptional regulator, proline utilization regulon repressor / proline dehydrogenase / delta 1-pyrroline-5-carboxylate dehydrogenase: putA.
* L-erythro-4-Hydroxyglutamate => (4R)-4-Hydroxy-2-oxoglutarate. L-erythro-4-Hydroxyglutamate + 2-Oxoglutarate <=> (4R)-4-Hydroxy-2-oxoglutarate + L-Glutamate (R05052, EC 2.6.1.1). Catalysed by aspartate aminotransferase: aatB (T1E_4863).
* L-1-Pyrroline-3-hydroxy-5-carboxylate => L-erythro-4-Hydroxyglutamate. L-1-Pyrroline-3-hydroxy-5-carboxylate + NAD+ + 2 H2O <=> L-erythro-4-Hydroxyglutamate + NADH + H+ (R04444, EC 1.2.1.88). Catalysed by RHH-type transcriptional regulator, proline utilization regulon repressor / proline dehydrogenase / delta 1-pyrroline-5-carboxylate dehydrogenase: putA.
* L-1-Pyrroline-3-hydroxy-5-carboxylate => L-erythro-4-Hydroxyglutamate. L-1-Pyrroline-3-hydroxy-5-carboxylate + NADP+ + 2 H2O <=> L-erythro-4-Hydroxyglutamate + NADPH + H+ (R04445, EC 1.2.1.88). Catalysed by RHH-type transcriptional regulator, proline utilization regulon repressor / proline dehydrogenase / delta 1-pyrroline-5-carboxylate dehydrogenase: putA.
* L-Ornithine <=> L-Proline. L-Ornithine <=> L-Proline + Ammonia (R00671, EC 4.3.1.12). Catalysed by ornithine cyclodeaminase: arcB (T1E_0019).
* Peptide => L-Proline. Peptide + H2O <=> L-Proline + Peptide (R00135, EC 3.4.11.5). Catalysed by proline iminopeptidase: pip (T1E_2483).
* Carboxynorspermidine => Norspermidine. Carboxynorspermidine <=> Norspermidine + CO2 (R09082, EC 4.1.1.96). Catalysed by carboxynorspermidine decarboxylase: T1E_3816.

Modules complete in this genome:
* Proline biosynthesis, glutamate => proline (M00015)
* Arginine succinyltransferase pathway, arginine => glutamate (M00879)
* Proline degradation, proline => glutamate (M00970)
